Glycogen biosynthesis in Aureimonas ureilytica

Class: Glycan biosynthesis. Proteins placed by automatic annotation (unreviewed entries).

Member: glucose-1-phosphate adenylyltransferase (EC 2.7.7.27). Genes: glgC (NS365_17335, A0A175RKL2)
  alpha-D-glucose 1-phosphate + ATP + H(+) = ADP-alpha-D-glucose + diphosphate [RHEA:12120]
Member: starch synthase (EC 2.4.1.21). Genes: glgA (NS365_17330, A0A175RJH4)
  [(1->4)-alpha-D-glucosyl](n) + ADP-alpha-D-glucose = [(1->4)-alpha-D-glucosyl](n+1) + ADP + H(+) [RHEA:18189]
Other members. Genes: glgB (NS365_03605, A0A175RV65)
